O-Antigen nucleotide sugar biosynthesis - Tachyglossus aculeatus (Australian echidna)
KEGG pathway tacu00541
Organism: Tachyglossus aculeatus (Australian echidna) (Eukaryotes > Animals > Mammals > Monotremata)
Genes are placed on KEGG's reference pathway by orthology. The organism may not use every step.
Only part of this genome's gene assignments is listed here.
Class: Metabolism > Glycan biosynthesis and metabolism

## CMP-Neu5Ac/Neu5Gc biosynthesis, animals, UDP-GlcNAc => CMP-Neu5Ac => CMP-Neu5Gc (module M00955, complete in this genome)
Step 1: UDP-N-acetyl-alpha-D-glucosamine => N-Acetyl-D-mannosamine. UDP-N-acetyl-alpha-D-glucosamine + H2O <=> N-Acetyl-D-mannosamine + UDP (R00414, EC 3.2.1.183). Catalysed by bifunctional UDP-N-acetylglucosamine 2-epimerase / N-acetylmannosamine kinase: GNE (119948038).
Step 2: N-Acetyl-D-mannosamine => N-Acetyl-D-mannosamine 6-phosphate. ATP + N-Acetyl-D-mannosamine <=> ADP + N-Acetyl-D-mannosamine 6-phosphate (R02705, EC 2.7.1.60). Catalysed by bifunctional UDP-N-acetylglucosamine 2-epimerase / N-acetylmannosamine kinase: GNE.
Step 3: N-Acetyl-D-mannosamine 6-phosphate <=> N-Acetylneuraminate 9-phosphate. N-Acetylneuraminate 9-phosphate + Orthophosphate <=> N-Acetyl-D-mannosamine 6-phosphate + Phosphoenolpyruvate + H2O (R04435, EC 2.5.1.56, 2.5.1.57). Catalysed by sialic acid synthase: NANS (119948107).
Step 4: N-Acetylneuraminate 9-phosphate => N-Acetylneuraminate. N-Acetylneuraminate 9-phosphate + H2O <=> N-Acetylneuraminate + Orthophosphate (R01805, EC 3.1.3.29). Catalysed by N-acylneuraminate-9-phosphatase: NANP (119932262).
Step 5: N-Acetylneuraminate <=> CMP-N-acetylneuraminate. CTP + N-Acetylneuraminate <=> Diphosphate + CMP-N-acetylneuraminate (R01117, EC 2.7.7.43). Catalysed by N-acylneuraminate/3-deoxy-D-glycero-D-galacto-nononate cytidylyltransferase: CMAS (119947812).
Step 6: CMP-N-acetylneuraminate => CMP-N-glycoloylneuraminate. Reaction R01115.

## Further reactions
  UDP-glucose => UDP-glucuronate. UDP-glucose + H2O + 2 NAD+ <=> UDP-glucuronate + 2 NADH + 2 H+ (R00286, EC 1.1.1.22). Catalysed by UDPglucose 6-dehydrogenase: UGDH (119933173).
  dTDP-glucose => dTDP-4-oxo-6-deoxy-D-glucose. dTDP-glucose <=> dTDP-4-oxo-6-deoxy-D-glucose + H2O (R06513, EC 4.2.1.46). Catalysed by dTDP-glucose 4,6-dehydratase: TGDS (119939647).
  D-Mannose 6-phosphate => 3-Deoxy-D-glycero-D-galacto-non-2-ulopyranosonate 9-phosphate. Phosphoenolpyruvate + D-Mannose 6-phosphate + H2O <=> 3-Deoxy-D-glycero-D-galacto-non-2-ulopyranosonate 9-phosphate + Orthophosphate (R11439, EC 2.5.1.132). Catalysed by sialic acid synthase: NANS.
  3-Deoxy-D-glycero-D-galacto-non-2-ulopyranosonate => CMP-3-deoxy-D-glycero-D-galacto-non-2-ulopyranosonate. CTP + 3-Deoxy-D-glycero-D-galacto-non-2-ulopyranosonate <=> Diphosphate + CMP-3-deoxy-D-glycero-D-galacto-non-2-ulopyranosonate (R11441, EC 2.7.7.92). Catalysed by N-acylneuraminate/3-deoxy-D-glycero-D-galacto-nononate cytidylyltransferase: CMAS.
  GDP-4-dehydro-6-deoxy-D-mannose => GDP-L-fucose. GDP-L-fucose + NADP+ <=> GDP-4-dehydro-6-deoxy-D-mannose + NADPH + H+ (R05692, EC 1.1.1.271). Catalysed by GDP-L-fucose synthase: GFUS (119940182).
  D-Mannose 1-phosphate <=> GDP-mannose. GTP + D-Mannose 1-phosphate <=> Diphosphate + GDP-mannose (R00885, EC 2.7.7.13). Catalysed by mannose-1-phosphate guanylyltransferase: GMPPA (119924858), GMPPB (119950367).
  N-Glycoloyl-neuraminate <=> CMP-N-glycoloylneuraminate. CTP + N-Glycoloyl-neuraminate <=> Diphosphate + CMP-N-glycoloylneuraminate (R04215, EC 2.7.7.43). Catalysed by N-acylneuraminate/3-deoxy-D-glycero-D-galacto-nononate cytidylyltransferase: CMAS.
  N-Acetylneuraminate => N-Acetyl-D-mannosamine. N-Acetylneuraminate <=> N-Acetyl-D-mannosamine + Pyruvate (R01811, EC 4.1.3.3). Catalysed by N-acetylneuraminate lyase: NPL (119938620).
  D-Glucose 1-phosphate <=> UDP-glucose. UTP + D-Glucose 1-phosphate <=> Diphosphate + UDP-glucose (R00289, EC 2.7.7.9). Catalysed by UTP--glucose-1-phosphate uridylyltransferase: UGP2 (119932245).
  N-Acetyl-alpha-D-glucosamine 1-phosphate => UDP-N-acetyl-alpha-D-glucosamine. UTP + N-Acetyl-alpha-D-glucosamine 1-phosphate <=> Diphosphate + UDP-N-acetyl-alpha-D-glucosamine (R00416, EC 2.7.7.23). Catalysed by UDP-N-acetylglucosamine/UDP-N-acetylgalactosamine diphosphorylase: UAP1 (119938523), UAP1L1 (119946610).

## Modules complete in this genome
  CMP-Neu5Ac/Neu5Gc biosynthesis, animals, UDP-GlcNAc => CMP-Neu5Ac => CMP-Neu5Gc (M00955)
